One subsystem of EMBL GEMs Francisella philomiragia subsp philomiragia ATCC 25017, a genome-scale metabolic model of Francisella philomiragia subsp philomiragia ATCC 25017: 6 reactions and 5 genes.
The model file names no subsystems; reactions are grouped by the subsystem or pathway that their identifiers have in BiGG, VMH, KEGG or MetaCyc, so a group may be only a fragment of its pathway.

1. Glucose 6 phosphate isomerase, EC 5.3.1.9
   D-Glucose 6-phosphate ⇌ Beta D glucose 6 phosphate  (cytosol)
   Genes: WP_012279696.1

2. Ribose-5-phosphate isomerase, EC 5.3.1.6
   Alpha-D-Ribose 5-phosphate ⇌ D-Ribulose 5-phosphate  (cytosol)
   Genes: WP_012279656.1

3. Ribulose 5-phosphate 3-epimerase, EC 5.1.3.1
   D-Ribulose 5-phosphate ⇌ D-Xylulose 5-phosphate  (cytosol)
   Genes: rpe [WP_012280804_1]

4. Transketolase, EC 2.2.1.1
   Alpha-D-Ribose 5-phosphate + D-Xylulose 5-phosphate ⇌ Glyceraldehyde 3-phosphate + Sedoheptulose 7-phosphate  (cytosol)
   Genes: WP_012280712.1

5. Transaldolase, EC 2.2.1.2
   Glyceraldehyde 3-phosphate + Sedoheptulose 7-phosphate ⇌ D-Erythrose 4-phosphate + D-Fructose 6-phosphate  (cytosol)
   Genes: WP_012280973.1

6. Transketolase, EC 2.2.1.1
   D-Erythrose 4-phosphate + D-Xylulose 5-phosphate ⇌ D-Fructose 6-phosphate + Glyceraldehyde 3-phosphate  (cytosol)
   Genes: WP_012280712.1

Genes: WP_012279696.1, rpe, WP_012279656.1, WP_012280973.1, WP_012280712.1

Subsystem: Pentose phosphate pathway